A KEGG organism pathway
Organism: Clostridium sporogenes (Prokaryotes > Bacteria > Clostridia > Clostridium)
Genes are placed on KEGG's reference pathway by orthology. The organism may not use every step.

## Reactions
* Propanoyl-CoA <=> Propenoyl-CoA. Electron-transferring flavoprotein + Propanoyl-CoA <=> Reduced electron-transferring flavoprotein + Propenoyl-CoA (R04432, EC 1.3.8.1). Catalysed by butyryl-CoA dehydrogenase: bcd3 (CLSPO_c33020).
* (Z)-But-2-ene-1,2,3-tricarboxylate <=> (2S,3R)-3-Hydroxybutane-1,2,3-tricarboxylate. (2S,3R)-3-Hydroxybutane-1,2,3-tricarboxylate <=> (Z)-But-2-ene-1,2,3-tricarboxylate + H2O (R04425, EC 4.2.1.99). Catalysed by aconitate hydratase A / 2-methylisocitrate dehydratase: leuC (CLSPO_c04560).
* Propanoyl phosphate <=> Propanoyl-CoA. Propanoyl-CoA + Orthophosphate <=> Propanoyl phosphate + CoA (R00921, EC 2.3.1.8). Catalysed by phosphate acetyltransferase: pta (CLSPO_c25590).
* 2-Oxobutanoate <=> Propanoyl-CoA. 2-Oxobutanoate + CoA <=> Propanoyl-CoA + Formate (R06987, EC 2.3.1.54). Catalysed by formate C-acetyltransferase: pfl (CLSPO_c33180).
* Enzyme N6-(dihydrolipoyl)lysine => Enzyme N6-(lipoyl)lysine. Enzyme N6-(dihydrolipoyl)lysine + NAD+ <=> Enzyme N6-(lipoyl)lysine + NADH + H+ (R07618, EC 1.8.1.4). Catalysed by dihydrolipoyl dehydrogenase: lpd1 (CLSPO_c07310), lpd2 (CLSPO_c16930).
* Propanoate <=> Propanoyl phosphate. ATP + Propanoate <=> ADP + Propanoyl phosphate (R01353, EC 2.7.2.1). Catalysed by acetate kinase: ackA (CLSPO_c25580).
* Acetyl-CoA => Malonyl-CoA. ATP + Acetyl-CoA + HCO3- <=> ADP + Orthophosphate + Malonyl-CoA (R00742, EC 6.4.1.2). Catalysed by acetyl-CoA carboxylase, biotin carboxylase subunit: accC (CLSPO_c37800); acetyl-CoA carboxylase carboxyl transferase subunit alpha: accA (CLSPO_c37780); acetyl-CoA carboxylase carboxyl transferase subunit beta: accD (CLSPO_c37790); acetyl-CoA carboxylase biotin carboxyl carrier protein: CLSPO_c37820.
* 2-Hydroxybutanoic acid <=> 2-Oxobutanoate. 2-Hydroxybutanoic acid + NAD+ <=> 2-Oxobutanoate + NADH + H+ (R01000, EC 1.1.1.27). Catalysed by L-lactate dehydrogenase: ldh (CLSPO_c15460).
* Hydroxyacetone => Propane-1,2-diol. Propane-1,2-diol + NAD+ <=> Hydroxyacetone + NADH + H+ (R10717, EC 1.1.1.6). Catalysed by glycerol dehydrogenase: dhaD1 (CLSPO_c09770), dhaD2 (CLSPO_c20080).
* (S)-Lactaldehyde <=> Methylglyoxal. (S)-Lactaldehyde + NADP+ <=> Methylglyoxal + NADPH + H+ (R02260, EC 1.1.1.283). Catalysed by methylglyoxal/glyoxal reductase: CLSPO_c09850.
* (S)-Lactaldehyde <=> Methylglyoxal. (S)-Lactaldehyde + NAD+ <=> Methylglyoxal + NADH + H+ (R10715, EC 1.1.1.6). Catalysed by glycerol dehydrogenase: dhaD1, dhaD2.

The pathway described above: Propanoate metabolism - Clostridium sporogenes
KEGG pathway cld00640
Class: Metabolism > Carbohydrate metabolism
